# RNA processing > organelle machinery > pre-mRNA splicing > mitochondrial RNA splicing > group-II intron splicing > splicing factor (MISF74)

Organism: Oryza sativa ssp. indica
Source: MapMan bin assignment (PLAZA 5.0)

Genes assigned to this bin (2):
- OsR498G0917851900.01
- OsR498G0917852300.01

Identifier: 16.11.4.2.1.12
Parent bin: RNA processing > organelle machinery > pre-mRNA splicing > mitochondrial RNA splicing > group-II intron splicing
